EMBL GEMs Bryobacter aggregatus MPL3: Fatty Acid Metabolism
Organism: Bryobacter aggregatus MPL3
4 reactions and 1 gene.
The model file names no subsystems; reactions are grouped by the subsystem or pathway that their identifiers have in BiGG, VMH, KEGG or MetaCyc, so a group may be only a fragment of its pathway.

- ATP + 9 Coenzyme A + 7 Flavin adenine dinucleotide oxidized + 8 H2O + 8 Nicotinamide adenine dinucleotide + Octadecenoate (n-C18:1) => 9 Acetyl-CoA + AMP + 7 Flavin adenine dinucleotide reduced + 8 H+ + 8 Nicotinamide adenine dinucleotide - reduced + Diphosphate in the cytosol. FAO10, no gene assigned.
- H2O + Phosphatidyl 1D myo inositol => 1,2-Diacyl-sn-glycerol (dihexadecanoyl, n-C16:0) + H+ + 1D-myo-Inositol 1-phosphate in the cytosol. PLCD, encoded by WP_031496573.1.
- H2O + Phosphatidylethanolamine (dihexadecanoyl, n-C16:0) => 2-Acyl-sn-glycero-3-phosphoethanolamine (n-C16:0) + H+ + Hexadecanoate (n-C16:0) in the cytosol. PLIPA1E160 (EC 3.1.1.32), no gene assigned.
- H2O + Phosphatidylethanolamine (dioctadecanoyl, n-C18:0) => 2-Acyl-sn-glycero-3-phosphoethanolamine (n-C18:0) + H+ + Octadecanoate (n-C18:0) in the cytosol. PLIPA1E180 (EC 3.1.1.32), no gene assigned.